A KEGG organism pathway
Organism: Lepidochelys kempii (Atlantic ridley) (Eukaryotes > Animals > Reptiles > Testudines)
Projected from a reference pathway through KEGG orthologs, so not all of it need apply to this organism.
Only part of this genome's gene assignments is listed here.

Genes:
  CDK7 (140911322): cyclin-dependent kinase 7 [K02202; EC 2.7.11.22, 2.7.11.23]
  TBPL1 (140909028): transcription initiation factor TFIID TATA-box-binding protein [K03120]
  TBP (140909217): transcription initiation factor TFIID TATA-box-binding protein [K03120]
  TBPL2 (140913939): transcription initiation factor TFIID TATA-box-binding protein [K03120]
  140899643: general transcription factor II-I-like [K03121]
  GTF2A2 (140894867): transcription initiation factor TFIIA small subunit [K03123]
  GTF2B (140916101): transcription initiation factor TFIIB [K03124]
  TAF1 (140916800): transcription initiation factor TFIID subunit 1 [K03125; EC 2.3.1.48, 2.7.11.1]
  TAF12 (140900515): transcription initiation factor TFIID subunit 12 [K03126]
  TAF13 (140896487): transcription initiation factor TFIID subunit 13 [K03127]
  TAF2 (140906403): transcription initiation factor TFIID subunit 2 [K03128]
  140896301: transcription initiation factor TFIID subunit 4 [K03129]
  TAF4 (140896963): transcription initiation factor TFIID subunit 4 [K03129]
  TAF4B (140906758): transcription initiation factor TFIID subunit 4 [K03129]
  TAF5L (140909232): transcription initiation factor TFIID subunit 5 [K03130]
  TAF5 (140915062): transcription initiation factor TFIID subunit 5 [K03130]
  TAF11 (140901455): transcription initiation factor TFIID subunit 11 [K03135]
  GTF2E1 (140897216): transcription initiation factor TFIIE subunit alpha [K03136]
  140909993: transcription initiation factor TFIIE subunit alpha [K03136]
  GTF2E2 (140910108): transcription initiation factor TFIIE subunit beta [K03137]
  GTF2F1 (140900992): transcription initiation factor TFIIF subunit alpha [K03138]
  GTF2F2 (140911607): transcription initiation factor TFIIF subunit beta [K03139; EC 5.6.2.-]
  GTF2H1 (140912631): transcription initiation factor TFIIH subunit 1 [K03141]
  GTF2H2 (140911393): transcription initiation factor TFIIH subunit 2 [K03142]
  GTF2H4 (140897906): transcription initiation factor TFIIH subunit 4 [K03144]
  CCNH (140911424): cyclin H [K06634]
  MNAT1 (140913466): CDK-activating kinase assembly factor MAT1 [K10842]
  ERCC3 (140895415): DNA excision repair protein ERCC-3 [K10843; EC 5.6.2.4]
  ERCC2 (140902301): DNA excision repair protein ERCC-2 [K10844; EC 5.6.2.3]
  GTF2H5 (140909149): TFIIH basal transcription factor complex TTD-A subunit [K10845]
  TAF8 (140901249): transcription initiation factor TFIID subunit 8 [K14649]
  TAF3 (140905442): transcription initiation factor TFIID subunit 3 [K14650]
  TAF15 (140899480): transcription initiation factor TFIID subunit 15 [K14651]

The pathway described above: Basal transcription factors - Lepidochelys kempii (Atlantic ridley)
KEGG pathway lkp03022
Class: Genetic Information Processing > Transcription
